Hyaluronan biosynthesis in Phainopepla nitens

Class: Glycan biosynthesis. Proteins placed by automatic annotation (unreviewed entries).

Member: hyaluronan synthase (EC 2.4.1.212). Genes: Has2 (PHANIT_R12081, A0A7L1TMX9)
  N-acetyl-beta-D-glucosaminyl-(1->4)-[hyaluronan](n) + UDP-alpha-D-glucuronate = [hyaluronan](n+1) + UDP + H(+) [RHEA:12528]
  [hyaluronan](n) + UDP-N-acetyl-alpha-D-glucosamine = N-acetyl-beta-D-glucosaminyl-(1->4)-[hyaluronan](n) + UDP + H(+) [RHEA:20465]
